A KEGG organism pathway
Organism: Enterobacter ludwigii EcWSU1 (Prokaryotes > Bacteria > Enterobacteria > Enterobacter)
Derived from the reference map by orthology, which does not show that the pathway is active here.

Interactions and regulation (reference wiring, genes placed by orthology):
  Key: -> activation, -| inhibition, => induced expression, =| repressed expression, --- binding, -+- dissociation, ..> indirect effect, -/- lost interaction, ... state change.
  ptsI -> ptsH (phosphorylation)
  ptsH -> the complex of crr + ptsG; nagE; the complex of ptsG/malX + crr; scrA/ybbF; arbF; the complex of ascF + crr; the complex of treB + crr; crr; the complex of licC group (licC, chbC, ywbA, celB) + chbB/gmuB/celA + chbA; mtlA; hrsA; the complex of manZ + sorA/manY + manX; the complex of agaV + agaD + agaW + manX; manX; the complex of srlE + srlB + srlA; the complex of sgcB/EcWSU1_A074 [gatB] + gatC + mtlA/gatA; the complex of ulaA + ulaC + ulaB/EcWSU1_03175 [ulaB]; manZ; ptsG (phosphorylation)
  The complex of crr + ptsG is linked to D-Glucose 6-phosphate (relation type not given)
  The complex of manZ + sorA/manY + manX is linked to D-Mannose 6-phosphate (relation type not given)
  ptsG is linked to D-Glucose 6-phosphate (relation type not given)
  nagE is linked to N-Acetyl-D-glucosamine 6-phosphate (relation type not given)
  The complex of ptsG/malX + crr is linked to Maltose 6'-phosphate/D-Glucose 6-phosphate (relation type not given)
  arbF is linked to Arbutin 6-phosphate/Salicin 6-phosphate (relation type not given)
  scrA/ybbF is linked to Sucrose 6-phosphate (relation type not given)
  The complex of ascF + crr is linked to Arbutin 6-phosphate/Salicin 6-phosphate/6-Phospho-beta-D-glucosyl-(1,4)-D-glucose (relation type not given)
  manX is linked to D-Galactosamine 6-phosphate (relation type not given)
  The complex of agaV + agaD + agaW + manX is linked to N-Acetyl-D-galactosamine 6-phosphate (relation type not given)
  crr is linked to N-Acetylmuramic acid 6-phosphate (relation type not given)
  The complex of treB + crr is linked to alpha,alpha'-Trehalose 6-phosphate (relation type not given)
  manZ is linked to D-Glucosaminate-6-phosphate (relation type not given)
  The complex of sgcB/EcWSU1_A074 [gatB] + gatC + mtlA/gatA is linked to Galactitol 1-phosphate (relation type not given)
  The complex of srlE + srlB + srlA is linked to Sorbitol 6-phosphate (relation type not given)
  hrsA is linked to 2-O-(6-Phospho-alpha-mannosyl)-D-glycerate (relation type not given)
  mtlA is linked to D-Mannitol 1-phosphate (relation type not given)
  The complex of ulaA + ulaC + ulaB/EcWSU1_03175 [ulaB] is linked to L-Ascorbate 6-phosphate (relation type not given)
  The complex of licC group + chbB/gmuB/celA + chbA is linked to N,N'-Diacetylchitobiose 6'-phosphate/6-Phospho-beta-D-glucosyl-(1,4)-D-glucose (relation type not given)
  ptsI -> fruB/ptsH (phosphorylation)
  fruB/ptsH -> fruA (phosphorylation)
  D-Glucose is linked to the complex of crr + ptsG (relation type not given)
  D-Mannose is linked to the complex of manZ + sorA/manY + manX (relation type not given)
  fruK is linked to beta-D-Fructose 1,6-bisphosphate (relation type not given)
  N-Acetyl-D-glucosamine is linked to nagE (relation type not given)
  Maltose/D-Glucose is linked to the complex of ptsG/malX + crr (relation type not given)
  D-Glucose/D-Glucoside is linked to ptsG (relation type not given)
  ptsP -> ptsO (phosphorylation)
  ptsO -> ptsN (phosphorylation)
  Sucrose is linked to scrA/ybbF (relation type not given)
  Arbutin/Salicin is linked to arbF (relation type not given)
  Arbutin/Salicin/Cellobiose is linked to the complex of ascF + crr (relation type not given)
  N-Acetyl-D-galactosamine is linked to the complex of agaV + agaD + agaW + manX (relation type not given)
  D-Galactosamine is linked to manX (relation type not given)
  Nitrogen is linked to ptsN (relation type not given)
  alpha,alpha-Trehalose is linked to the complex of treB + crr (relation type not given)
  N-Acetylmuramate is linked to crr (relation type not given)
  D-Sorbitol is linked to the complex of srlE + srlB + srlA (relation type not given)
  Galactitol is linked to the complex of sgcB/EcWSU1_A074 [gatB] + gatC + mtlA/gatA (relation type not given)
  2-Amino-2-deoxy-D-gluconate is linked to manZ (relation type not given)
  Mannitol is linked to mtlA (relation type not given)
  2-O-(alpha-D-Mannosyl)-D-glycerate is linked to hrsA (relation type not given)
  Ascorbate is linked to the complex of ulaA + ulaC + ulaB/EcWSU1_03175 [ulaB] (relation type not given)
  Cellobiose/Chitobiose is linked to the complex of licC group + chbB/gmuB/celA + chbA (relation type not given)

Genes:
  ptsI (EcWSU1_03251): Phosphoenolpyruvate-protein phosphotransferase [K08483; EC 2.7.3.9]
  ptsH (EcWSU1_03250): Phosphocarrier protein HPr [K02784]
  ptsG (EcWSU1_01040): PTS system glucose-specific EIICBA component [K20118; EC 2.7.1.199]
  crr (EcWSU1_03252): Glucose-specific phosphotransferase enzyme IIA component [K02777; EC 2.7.1.-]
  ptsG (EcWSU1_01695): PTS system glucose-specific EIICB component [K02779; EC 2.7.1.199]
  nagE (EcWSU1_01243): PTS system N-acetylglucosamine-specific EIICBA component [K02804; EC 2.7.1.193]
  ptsG (EcWSU1_03337): PTS system glucose-specific EIICBA component [K02791; EC 2.7.1.199, 2.7.1.208]
  malX (EcWSU1_01935): PTS system maltose- and glucose-specific EIICB component [K02791; EC 2.7.1.199, 2.7.1.208]
  ptsG (EcWSU1_03584): PTS system glucose-specific EIICBA component [K02791; EC 2.7.1.199, 2.7.1.208]
  malX (EcWSU1_03945): PTS system maltose- and glucose-specific EIICB component [K02791; EC 2.7.1.199, 2.7.1.208]
  scrA (EcWSU1_02284): PTS system sucrose-specific EIIBC component [K02810; EC 2.7.1.211]
  ybbF (EcWSU1_03371): Putative PTS system EIIBC component ybbF [K02810; EC 2.7.1.211]
  arbF (EcWSU1_03053): PTS system beta-glucoside-specific EIIBCA component [K02757; EC 2.7.1.-]
  ascF (EcWSU1_03531): PTS system arbutin-, cellobiose-, and salicin-specific EIIBC component [K02753; EC 2.7.1.-]
  aglA (EcWSU1_00021): PTS system alpha-glucoside-specific EIICB component [K02750; EC 2.7.1.208, 2.7.1.-]
  treB (EcWSU1_00460): PTS system trehalose-specific EIIBC component [K02819; EC 2.7.1.201]
  mtlA (EcWSU1_00141): PTS system mannitol-specific EIICBA component [K02800; EC 2.7.1.197]
  hrsA (EcWSU1_01279): Heat-responsive suppressor hrsA [K11200; EC 2.7.1.195]
  chbA (EcWSU1_01792): N,N'-diacetylchitobiose-specific phosphotransferase enzyme IIA component [K02759; EC 2.7.1.196, 2.7.1.205]
  chbA (EcWSU1_03679): N,N'-diacetylchitobiose-specific phosphotransferase enzyme IIA component [K02759; EC 2.7.1.196, 2.7.1.205]
  chbA (EcWSU1_00053): N,N'-diacetylchitobiose-specific phosphotransferase enzyme IIA component [K02759; EC 2.7.1.196, 2.7.1.205]
  chbA (EcWSU1_00213): N,N'-diacetylchitobiose-specific phosphotransferase enzyme IIA component [K02759; EC 2.7.1.196, 2.7.1.205]
  chbB (EcWSU1_01790): N,N'-diacetylchitobiose-specific phosphotransferase enzyme IIB component [K02760; EC 2.7.1.196, 2.7.1.205]
  gmuB (EcWSU1_03677): Oligo-beta-mannoside-specific phosphotransferase enzyme IIB component [K02760; EC 2.7.1.196, 2.7.1.205]
  celA (EcWSU1_00056): Cellobiose-specific phosphotransferase enzyme IIB component [K02760; EC 2.7.1.196, 2.7.1.205]
  celA (EcWSU1_00214): Cellobiose-specific phosphotransferase enzyme IIB component [K02760; EC 2.7.1.196, 2.7.1.205]
  licC (EcWSU1_00578): Lichenan permease IIC component [K02761]
  chbC (EcWSU1_01791): N,N'-diacetylchitobiose permease IIC component [K02761]
  licC (EcWSU1_01372): Lichenan permease IIC component [K02761]
  ywbA (EcWSU1_03289): Putative permease IIC component ywbA [K02761]
  licC (EcWSU1_03641): Lichenan permease IIC component [K02761]
  ywbA (EcWSU1_03675): Putative permease IIC component ywbA [K02761]
  ywbA (EcWSU1_03678): Putative permease IIC component ywbA [K02761]
  celB (EcWSU1_00055): Cellobiose permease IIC component [K02761]
  manX (EcWSU1_00653): PTS System Fructose Subfamily IIA Component [K02793; EC 2.7.1.191]
  manX (EcWSU1_02741): PTS system mannose-specific EIIAB component [K02794; EC 2.7.1.191]
  sorA (EcWSU1_00651): Sorbose permease IIC component [K02795]
  manY (EcWSU1_02742): Mannose permease IIC component [K02795]
  manZ (EcWSU1_02743): Mannose permease IID component [K02796]
  manX (EcWSU1_03941): PTS system mannose-specific EIIAB component [K02744; EC 2.7.1.-]
  agaV (EcWSU1_03938): N-acetylgalactosamine-specific phosphotransferase enzyme IIB component 2 [K02745; EC 2.7.1.-]
  agaW (EcWSU1_03939): Putative N-acetylgalactosamine permease IIC component 2 [K02746]
  agaD (EcWSU1_03940): N-acetylgalactosamine permease IID component [K02747]
  manZ (EcWSU1_00650): Mannose permease IID component [K17467]
  srlB (EcWSU1_03519): Glucitol/sorbitol-specific phosphotransferase enzyme IIA component [K02781; EC 2.7.1.198]
  srlE (EcWSU1_03518): Glucitol/sorbitol-specific phosphotransferase enzyme IIB component [K02782; EC 2.7.1.198]
  srlA (EcWSU1_03516): Glucitol/sorbitol permease IIC component [K02783]
  mtlA (EcWSU1_A068): PTS system mannitol-specific EIICBA component [K02773; EC 2.7.1.200]
  gatA (EcWSU1_A073): Galactitol-specific phosphotransferase enzyme IIA component [K02773; EC 2.7.1.200]
  sgcB (EcWSU1_A069): PTS System Galactitol-Specific IIB Component [K02774; EC 2.7.1.200]
  EcWSU1_A074: hypothetical protein [K02774; EC 2.7.1.200]
  gatC (EcWSU1_A070): Galactitol permease IIC component [K02775]
  gatC (EcWSU1_A075): Galactitol permease IIC component [K02775]
  ulaC (EcWSU1_00391): Ascorbate-specific phosphotransferase enzyme IIA component [K02821; EC 2.7.1.194]
  ulaC (EcWSU1_03176): Ascorbate-specific phosphotransferase enzyme IIA component [K02821; EC 2.7.1.194]
  ulaB (EcWSU1_00390): Ascorbate-specific phosphotransferase enzyme IIB component [K02822; EC 2.7.1.194]
  EcWSU1_03175: hypothetical protein [K02822; EC 2.7.1.194]
  ulaA (EcWSU1_00389): Ascorbate-specific permease IIC component ulaA [K03475]
  ulaA (EcWSU1_03174): Ascorbate-specific permease IIC component ulaA [K03475]
  fruB (EcWSU1_03077): Multiphosphoryl transfer protein [K11183; EC 2.7.1.202]
  fruA (EcWSU1_03075): PTS system fructose-specific EIIBC component [K02770; EC 2.7.1.202]
  fruA (EcWSU1_00456): PTS system fructose-specific EIIBBC component [K02770; EC 2.7.1.202]
  fruK (EcWSU1_03076): 1-phosphofructokinase [K00882; EC 2.7.1.56]
  ptsP (EcWSU1_03629): Phosphoenolpyruvate-protein phosphotransferase ptsP [K08484; EC 2.7.3.9]
  ptsO (EcWSU1_04012): Phosphocarrier protein NPr [K08485]
  ptsN (EcWSU1_04010): Nitrogen regulatory protein [K02806; EC 2.7.1.-]

Name of this pathway: Phosphotransferase system (PTS) - Enterobacter ludwigii EcWSU1
KEGG pathway eec02060
Class: Environmental Information Processing > Membrane transport
